Nicotinate and nicotinamide metabolism - Aquirufa antheringensis
KEGG pathway aanh00760
Organism: Aquirufa antheringensis (Prokaryotes > Bacteria > Bacteroidota > Aquirufa)
Projected from a reference pathway through KEGG orthologs, so not all of it need apply to this organism.
Class: Metabolism > Metabolism of cofactors and vitamins

NAD biosynthesis, aspartate => quinolinate => NAD (module M00115, complete in this genome)
1) L-Aspartate => Iminoaspartate. L-Aspartate + Oxygen <=> Iminoaspartate + Hydrogen peroxide (R00481, EC 1.4.3.16). Catalysed by L-aspartate oxidase: nadB (G9X63_02680).
2) Iminoaspartate => Quinolinate. Quinolinate + 2 H2O + Orthophosphate <=> Iminoaspartate + Glycerone phosphate (R04292, EC 2.5.1.72). Catalysed by quinolinate synthase: nadA (G9X63_02745).
3) Quinolinate => Nicotinate D-ribonucleotide. Nicotinate D-ribonucleotide + Diphosphate + CO2 <=> Quinolinate + 5-Phospho-alpha-D-ribose 1-diphosphate (R03348, EC 2.4.2.19). Catalysed by nicotinate-nucleotide pyrophosphorylase (carboxylating): nadC (G9X63_02750).
4) Nicotinate D-ribonucleotide <=> Deamino-NAD+. ATP + Nicotinate D-ribonucleotide <=> Diphosphate + Deamino-NAD+ (R03005, EC 2.7.7.18). Catalysed by nicotinate-nucleotide adenylyltransferase: G9X63_06460.
5) Deamino-NAD+ => NAD+. ATP + Deamino-NAD+ + L-Glutamine + H2O <=> AMP + Diphosphate + NAD+ + L-Glutamate (R00257, EC 6.3.5.1). Catalysed by NAD+ synthase (glutamine-hydrolysing): nadE (G9X63_00465).

Further reactions
Nicotinate D-ribonucleotide => Nicotinate D-ribonucleoside. Nicotinate D-ribonucleotide + H2O <=> Nicotinate D-ribonucleoside + Orthophosphate (R03346, EC 3.1.3.5). Catalysed by 5'/3'-nucleotidase: surE (G9X63_09795).
Nicotinamide D-ribonucleotide <=> NAD+. ATP + Nicotinamide D-ribonucleotide <=> Diphosphate + NAD+ (R00137, EC 2.7.7.18). Catalysed by nicotinate-nucleotide adenylyltransferase: G9X63_06460.
NAD+ => NADP+. ATP + NAD+ <=> ADP + NADP+ (R00104, EC 2.7.1.23). Catalysed by NAD+ kinase: G9X63_08000.
Nicotinamide D-ribonucleotide => Nicotinamide-beta-riboside. Nicotinamide D-ribonucleotide + H2O <=> Nicotinamide-beta-riboside + Orthophosphate (R02323, EC 3.1.3.5). Catalysed by 5'/3'-nucleotidase: surE.

Modules complete in this genome
NAD biosynthesis, aspartate => quinolinate => NAD (M00115)
